One subsystem of EMBL GEMs Salinimonas chungwhensis DSM 16280, a genome-scale metabolic model of Salinimonas chungwhensis DSM 16280: 87 reactions and 62 genes.
The model file names no subsystems; reactions are grouped by the subsystem or pathway that their identifiers have in BiGG, VMH, KEGG or MetaCyc, so a group may be only a fragment of its pathway.

- AMP + ATP <-> 2 ADP in the cytosol. Adenylate kinase (EC 2.7.4.3), encoded by WP_018984765.1.
- AMP + GTP <-> ADP + GDP in the cytosol. Adentylate kinase (GTP) (EC 2.7.4.4), encoded by WP_018984765.1.
- ATP -> CAMP + Diphosphate in the cytosol. Adenylate cyclase (EC 4.6.1.1), encoded by WP_018982537.1 or WP_040610149.1 or WP_083928568.1.
- CAMP + H2O -> AMP + H+ in the cytosol. 3',5'-cyclic-nucleotide phosphodiesterase (EC 3.1.4.53), encoded by WP_018983619.1 or WP_018983635.1 or WP_083928602.1.
- Adenine + 5-Phospho-alpha-D-ribose 1-diphosphate -> AMP + Diphosphate in the cytosol. Adenine phosphoribosyltransferase (EC 2.4.2.8), encoded by WP_018984775.1.
- 2 ATP + H+ -> P1,P4-Bis(5'-adenosyl) tetraphosphate + Diphosphate in the cytosol. Ap4A synthetase (EC 2.7.7), encoded by WP_018984600.1.
- P1,P4-Bis(5'-adenosyl) tetraphosphate + H2O -> 2 ADP + 2 H+ in the cytosol. Ap4A hydrolase (EC 3.6.1.41), encoded by WP_018982773.1.
- ATP + H+ + H2O -> ITP + Ammonium in the cytosol. ATP amine hydrolysis (spontaneous) (EC 3.5.4.18), spontaneous (no gene).
- AMP + ITP <-> ADP + IDP in the cytosol. Adentylate kinase (ITP), encoded by WP_018984765.1.
- H2O + ITP -> H+ + IDP + Phosphate in the cytosol. Nucleoside-triphosphatase (ITP) (EC 3.6.1.5), encoded by WP_018982302.1 or WP_018982553.1.
- H2O + ITP -> H+ + IMP + Diphosphate in the cytosol. Nucleoside triphosphate pyrophosphorylase (itp) (EC 3.6.1.8), encoded by WP_018983552.1.
- H2O + IMP -> Inosine + Phosphate in the cytosol. 5'-nucleotidase (IMP) (EC 3.1.3.5), encoded by WP_018982920.1.
- H2O + Inosine -> Hypoxanthine + D-Ribose in the cytosol. Inosine hydrolase (EC 3.2.2.8), encoded by WP_026294602.1.
- H2O + Hypoxanthine + NAD+ -> H+ + NADH + Xanthine in the cytosol. Hypoxanthine dehydrogenase (EC 1.17.1.4), encoded by WP_018981584.1 or WP_018982381.1 or WP_083928558.1.
- H2O + NAD+ + Xanthine -> H+ + NADH + Urate in the cytosol. Xanthine dehydrogenase (EC 1.17.1.4), encoded by WP_018981584.1 or WP_018982381.1 or WP_083928558.1.
- Deoxyinosine + Phosphate <-> 2-Deoxy-D-ribose 1-phosphate + Hypoxanthine in the cytosol. Purine-nucleoside phosphorylase (Deoxyinosine) (EC 2.4.2.4), no gene assigned.
- Deoxyuridine + Phosphate <-> 2-Deoxy-D-ribose 1-phosphate + Uracil in the cytosol. Deoxyuridine phosphorylase (EC 2.4.2.4), no gene assigned.
- Deoxyguanosine + Phosphate <-> 2-Deoxy-D-ribose 1-phosphate + Guanine in the cytosol. Purine-nucleoside phosphorylase (Deoxyguanosine) (EC 2.4.2.4), no gene assigned.
- Guanine + H+ + H2O -> Ammonium + Xanthine in the cytosol. Guanine deaminase (EC 3.5.4.3), encoded by WP_018981361.1.
- 5-Phospho-alpha-D-ribose 1-diphosphate + Uracil -> Diphosphate + UMP in the cytosol. Uracil phosphoribosyltransferase (EC 2.4.2.9), encoded by WP_018983146.1.
- H2O + UMP -> Phosphate + Uridine in the cytosol. 5'-nucleotidase (UMP) (EC 3.1.3.5), encoded by WP_018982920.1 or WP_018984430.1.
- ATP + Uridine -> ADP + H+ + UMP in the cytosol. Uridine kinase  ATPUridine (EC 2.7.1.48), encoded by WP_018981592.1.
- ATP + UMP <-> ADP + UDP in the cytosol. UMP kinase (EC 2.7.4.4), encoded by WP_018981832.1 or WP_018983488.1.
- GTP + Uridine -> GDP + H+ + UMP in the cytosol. Uridine kinase (GTP:Uridine) (EC 2.7.1.48), encoded by WP_018981592.1 or WP_018983808.1.
- Cytosine + H+ + H2O -> Ammonium + Uracil in the cytosol. Cytosine deaminase (EC 3.5.4.1), encoded by WP_018983470.1.
- ATP + CMP <-> ADP + CDP in the cytosol. Cytidylate kinase (CMP) (EC 2.7.4.25), encoded by WP_018981832.1.
- ATP + CDP <-> ADP + CTP in the cytosol. Nucleoside-diphosphate kinase (ATP:CDP) (EC 2.7.4.6), encoded by WP_018983046.1 or WP_018984765.1.
- CTP + H2O -> CDP + H+ + Phosphate in the cytosol. Nucleoside-triphosphatase (CTP) (EC 3.6.1.5), encoded by WP_018982553.1.
- CDP + Reduced thioredoxin -> DCDP + H2O + Oxidized thioredoxin in the cytosol. Ribonucleoside-diphosphate reductase (CDP) (EC 1.17.4.1), encoded by WP_018982576.1 or (WP_018981837.1 and WP_018981838.1) or (WP_018981837.1 and WP_018981838.1 and WP_018982576.1).
- ATP + DCMP <-> ADP + DCDP in the cytosol. Cytidylate kinase (dCMP) (EC 2.7.4.25), encoded by WP_018981832.1.
- ATP + DCDP <-> ADP + DCTP in the cytosol. Nucleoside-diphosphate kinase (ATP:dCDP) (EC 2.7.4.6), encoded by WP_018983046.1 or WP_018984765.1.
- DCTP + H+ + H2O -> DUTP + Ammonium in the cytosol. DCTP deaminase (EC 3.5.4.13), encoded by WP_018982073.1.
- ATP + DUDP <-> ADP + DUTP in the cytosol. Nucleoside-diphosphate kinase (ATP:dUDP) (EC 2.7.4.6), encoded by WP_018983046.1 or WP_018984765.1.
- DCTP + H2O -> DCMP + H+ + Diphosphate in the cytosol. Nucleoside triphosphate pyrophosphorylase (dctp) (EC 3.6.1.65), encoded by WP_018982757.1.
- DCMP + H2O -> Deoxycytidine + Phosphate in the cytosol. 5'-nucleotidase (dCMP) (EC 3.1.3.89), encoded by WP_018982920.1 or WP_051084980.1.
- Deoxycytidine + H+ + H2O -> Deoxyuridine + Ammonium in the cytosol. Deoxycytidine deaminase (EC 3.5.4.5), encoded by WP_018981638.1.
- ATP + Deoxyuridine -> ADP + DUMP + H+ in the cytosol. Deoxyuridine kinase (ATP:Deoxyuridine) (EC 2.7.1.21), encoded by WP_018983143.1.
- DUMP + H2O -> Deoxyuridine + Phosphate in the cytosol. 5'-nucleotidase (dUMP) (EC 3.1.3.89), encoded by WP_018982920.1 or WP_018984430.1 or WP_051084980.1.
- DUMP + 5,10-Methylenetetrahydrofolate -> 7,8-Dihydrofolate + DTMP in the cytosol. Thymidylate synthase (EC 2.1.1.45), encoded by WP_018982323.1 or WP_018982906.1 or WP_018984318.1.
- ATP + DTMP <-> ADP + DTDP in the cytosol. DTMP kinase (EC 2.7.4.9), encoded by WP_018981480.1.
- ATP + DTDP <-> ADP + DTTP in the cytosol. Nucleoside-diphosphate kinase (ATP:dTDP) (EC 2.7.4.6), encoded by WP_018983046.1 or WP_018984765.1.
- DTTP + H2O -> DTMP + H+ + Diphosphate in the cytosol. Nucleoside triphosphate pyrophosphorylase (dttp) (EC 3.6.1.19), encoded by WP_018982757.1.
- DTMP + H2O -> Phosphate + Thymidine in the cytosol. 5'-nucleotidase (dTMP) (EC 3.1.3.89), encoded by WP_018982920.1 or WP_018984430.1 or WP_051084980.1.
- ATP + Thymidine -> ADP + DTMP + H+ in the cytosol. Thymidine kinase (ATP:thymidine) (EC 2.7.1.21), encoded by WP_018983143.1.
- ATP + DUMP <-> ADP + DUDP in the cytosol. Uridylate kinase (dUMP) (EC 2.7.4.9), encoded by WP_018983488.1.
- CTP + H2O -> CMP + H+ + Diphosphate in the cytosol. Nucleoside triphosphate pyrophosphorylase (ctp) (EC 3.6.1.8), encoded by WP_018982757.1.
- 2 GTP -> 2 Diphosphate + Cyclic diguanosine monophosphate in the cytosol. Diguanylate cyclase, encoded by WP_018981526.1 or WP_018981976.1 or WP_018982508.1 or WP_018982709.1 or WP_018982801.1 or WP_018983233.1 or WP_018983234.1 or WP_018983505.1 or WP_018983647.1 or WP_018983816.1 or WP_018984087.1 or WP_018984330.1 or WP_018984504.1 or WP_018984530.1 or WP_051085008.1 or WP_083928572.1.
- GTP + H+ + H2O -> Ammonium + XTP in the cytosol. GTP amine hydrolysis (spontaneous), spontaneous (no gene).
- H2O + XTP -> H+ + Diphosphate + Xanthosine 5'-phosphate in the cytosol. Nucleoside triphosphate pyrophosphorylase (xtp) (EC 3.6.1.66), encoded by WP_018983552.1.
- H2O + Xanthosine 5'-phosphate -> Phosphate + Xanthosine in the cytosol. 5'-nucleotidase (XMP) (EC 3.1.3.5), encoded by WP_018982920.1.
- H2O + Xanthosine -> D-Ribose + Xanthine in the cytosol. Xanthosine hydrolase (EC 3.2.2.1), encoded by WP_026294602.1.
- GTP -> 3',5'-Cyclic GMP + Diphosphate in the cytosol. Guanylate cyclase (EC 4.6.1.2), encoded by WP_018982537.1 or WP_040610149.1.
- 3',5'-Cyclic GMP + H2O -> GMP + H+ in the cytosol. 3',5'-cyclic-nucleotide phosphodiesterase (EC 3.1.4.35), encoded by WP_018983619.1 or WP_018983635.1 or WP_083928602.1.
- ATP + GMP <-> ADP + GDP in the cytosol. Guanylate kinase (GMP:ATP) (EC 2.7.4.8), encoded by WP_018984260.1.
- GMP + H2O -> Guanosine + Phosphate in the cytosol. 5'-nucleotidase (GMP) (EC 3.1.3.5), encoded by WP_018982920.1.
- H2O + 5-Phosphoguanylyl(3->5)guanosine -> 2 GMP + H+ in the cytosol. Linear diguanylate phosphodiesterase, no gene assigned.
- ATP + GDP <-> ADP + GTP in the cytosol. Nucleoside-diphosphate kinase (ATP:GDP) (EC 2.7.4.6), encoded by WP_018983046.1 or WP_018984765.1.
- ATP + UDP <-> ADP + UTP in the cytosol. Nucleoside-diphosphate kinase (ATP:UDP) (EC 2.7.4.6), encoded by WP_018983046.1 or WP_018984765.1.
- H2O + UTP -> H+ + Diphosphate + UMP in the cytosol. Nucleoside triphosphate pyrophosphorylase (utp) (EC 3.6.1.8), encoded by WP_018982757.1.
- ATP + H+ + Nicotinate D-ribonucleotide <-> Deamino-NAD+ + Diphosphate in the cytosol. Nicotinate-nucleotide adenylyltransferase (EC 2.7.7.18), encoded by WP_018981605.1.
- CMP + H2O -> Cytidine + Phosphate in the cytosol. 5'-nucleotidase (CMP) (EC 3.1.3.91), encoded by WP_018982920.1.
- Cytidine + H+ + H2O -> Ammonium + Uridine in the cytosol. Cytidine deaminase (EC 3.5.4.5), encoded by WP_018981638.1.
- ATP + Cytidine -> ADP + CMP + H+ in the cytosol. ATP:cytidine 5'-phosphotransferase (EC 2.7.1.48), encoded by WP_018981592.1.
- Cytidine + GTP -> CMP + GDP + H+ in the cytosol. Cytidine kinase (GTP) (EC 2.7.1.48), encoded by WP_018981592.1 or WP_018983808.1.
- AMP + H2O -> Adenosine + Phosphate in the cytosol. 5'-nucleotidase (AMP) (EC 3.1.3.5), encoded by WP_018982920.1.
- Adenosine + H+ + H2O -> Inosine + Ammonium in the cytosol. Adenosine deaminase (EC 3.5.4.4), encoded by WP_018981365.1.
- Adenosine + ATP -> ADP + AMP + H+ in the cytosol. Adenosine kinase (EC 2.7.1.74), encoded by WP_018984765.1.
- GTP + H2O -> GDP + H+ + Phosphate in the cytosol. Nucleoside-triphosphatase (GTP) (EC 3.6.5.6), encoded by WP_018982553.1.
- GTP + H2O -> GMP + H+ + Diphosphate in the cytosol. Nucleoside triphosphate pyrophosphorylase (gtp) (EC 3.6.1.8), encoded by WP_018982757.1 or WP_018983224.1.
- ATP + H2O -> AMP + H+ + Diphosphate in the cytosol. Nucleoside triphosphate pyrophosphorylase (atp) (EC 3.6.1.8), encoded by WP_018982757.1.
- GTP + H2O -> Guanosine + Inorganic triphosphate in the cytosol. Nucleoside triphosphate tripolyhydrolase, encoded by WP_026294398.1.
- ADP + Reduced thioredoxin -> DADP + H2O + Oxidized thioredoxin in the cytosol. Ribonucleoside-diphosphate reductase (ADP) (EC 1.17.4.1), encoded by WP_018982576.1 or (WP_018981837.1 and WP_018981838.1) or (WP_018981837.1 and WP_018981838.1 and WP_018982576.1).
- ATP + DAMP <-> ADP + DADP in the cytosol. Deoxyadenylate kinase (EC 2.7.4.3), encoded by WP_018983550.1 or WP_018984765.1.
- ATP + DADP <-> ADP + DATP in the cytosol. Nucleoside-diphosphate kinase (ATP:dADP) (EC 2.7.4.6), encoded by WP_018983046.1 or WP_018984765.1.
- DATP + H+ + H2O -> DITP + Ammonium in the cytosol. DATP amine hydrolysis (spontaneous), spontaneous (no gene).
- DITP + H2O -> DIMP + H+ + Diphosphate in the cytosol. Nucleoside triphosphate pyrophosphorylase (ditp) (EC 3.6.1.66), encoded by WP_018983552.1.
- DIMP + H2O -> Deoxyinosine + Phosphate in the cytosol. 5'-nucleotidase (dIMP), encoded by WP_018982920.1 or WP_051084980.1.
- DATP + H2O -> DAMP + H+ + Diphosphate in the cytosol. Nucleoside triphosphate pyrophosphorylase (datp) (EC 3.6.1.19), encoded by WP_018982757.1 or WP_018984538.1.
- DAMP + H2O -> Deoxyadenosine + Phosphate in the cytosol. 5'-nucleotidase (dAMP) (EC 3.1.3.89), encoded by WP_018982920.1 or WP_051084980.1.
- Deoxyadenosine + H+ + H2O -> Deoxyinosine + Ammonium in the cytosol. Deoxyadenosine deaminase (EC 3.5.4.4), encoded by WP_018981365.1.
- GDP + Reduced thioredoxin -> DGDP + H2O + Oxidized thioredoxin in the cytosol. Ribonucleoside-diphosphate reductase (GDP) (EC 1.17.4.1), encoded by WP_018982576.1 or (WP_018981837.1 and WP_018981838.1) or (WP_018981837.1 and WP_018981838.1 and WP_018982576.1).
- ATP + DGMP <-> ADP + DGDP in the cytosol. Deoxyguanylate kinase (dGMP:ATP) (EC 2.7.4.8), encoded by WP_018984260.1.
- ATP + DGDP <-> ADP + DGTP in the cytosol. Nucleoside-diphosphate kinase (ATP:dGDP) (EC 2.7.4.6), encoded by WP_018983046.1 or WP_018984765.1.
- DGTP + H2O -> DGMP + H+ + Diphosphate in the cytosol. Nucleoside triphosphate pyrophosphorylase (dgtp) (EC 3.6.1.19), encoded by WP_018982757.1 or WP_018983224.1.
- DGMP + H2O -> Deoxyguanosine + Phosphate in the cytosol. 5'-nucleotidase (dGMP) (EC 3.1.3.89), encoded by WP_018982920.1 or WP_051084980.1.
- DGTP + H2O -> Deoxyguanosine + Inorganic triphosphate in the cytosol. Nucleoside triphosphate tripolyhydrolase (EC 3.1.5.1), encoded by WP_026294398.1.
- Reduced thioredoxin + UDP -> DUDP + H2O + Oxidized thioredoxin in the cytosol. Ribonucleoside-diphosphate reductase (UDP) (EC 1.17.4.1), encoded by WP_018982576.1 or (WP_018981837.1 and WP_018981838.1) or (WP_018981837.1 and WP_018981838.1 and WP_018982576.1).

Genes: WP_018981365.1, WP_018984765.1, WP_018982537.1, WP_040610149.1, WP_083928568.1, WP_018984775.1, WP_018982773.1, WP_018984600.1, WP_018983470.1, WP_018981638.1, WP_018981592.1, WP_018983808.1, WP_018981832.1, WP_018983550.1, WP_018982073.1, WP_018984260.1, WP_018981526.1, WP_018981976.1, WP_018982508.1, WP_018982709.1, WP_018982801.1, WP_018983233.1, WP_018983234.1, WP_018983505.1, WP_018983647.1, WP_018983816.1, WP_018984087.1, WP_018984330.1, WP_018984504.1, WP_018984530.1, WP_051085008.1, WP_083928572.1, WP_018981480.1, WP_018983143.1, WP_018981361.1, WP_018981584.1, WP_018982381.1, WP_083928558.1, WP_026294602.1, WP_018983046.1, WP_018981605.1, WP_018982920.1, WP_018984430.1, WP_051084980.1, WP_018982302.1, WP_018982553.1, WP_018982757.1, WP_018983224.1, WP_018983552.1, WP_018984538.1, WP_026294398.1, WP_018983619.1, WP_018983635.1, WP_083928602.1, WP_018982576.1, WP_018981837.1, WP_018981838.1, WP_018982323.1, WP_018982906.1, WP_018984318.1, WP_018983488.1, WP_018983146.1

Subsystem: Nucleotide Salvage Pathway